Organism: Trochodendron aralioides
Source: MapMan bin assignment (PLAZA 5.0)

Genes assigned to this bin (1):
- TAR629G2918

MapMan bin: Protein biosynthesis > mRNA quality control > NGD No-Go Decay > Ribosome-associated Quality Control (RQC) complex > component RQC1
Identifier: 17.3.3.2.2
Parent bin: Protein biosynthesis > mRNA quality control > NGD No-Go Decay > Ribosome-associated Quality Control (RQC) complex
